2-deoxy-D-ribose 1-phosphate degradation in Halobacterium jilantaiense

Class: Carbohydrate degradation. Proteins placed by automatic annotation (unreviewed entries).

Sub-pathway: D-glyceraldehyde 3-phosphate and acetaldehyde from 2-deoxy-alpha-D-ribose 1-phosphate
Step 2 of 2: deoxyribose-phosphate aldolase (EC 4.1.2.4). Genes: deoC (SAMN04487945_2627, A0A1I0QID2)
  2-deoxy-D-ribose 5-phosphate = D-glyceraldehyde 3-phosphate + acetaldehyde [RHEA:12821]
